L-serine biosynthesis in Diaminobutyricimonas aerilata

Class: Amino-acid biosynthesis. Proteins placed by automatic annotation (unreviewed entries).

Sub-pathway: L-serine from 3-phospho-D-glycerate
Step 1 of 3: phosphoglycerate dehydrogenase (EC 1.1.1.95); 2-oxoglutarate reductase (EC 1.1.1.399). Genes: CLV46_0868 (A0A2M9CHJ2)
  (2R)-3-phosphoglycerate + NAD(+) = 3-phosphooxypyruvate + NADH + H(+) [RHEA:12641]
  (R)-2-hydroxyglutarate + NAD(+) = 2-oxoglutarate + NADH + H(+) [RHEA:49612]
Step 2 of 3: phosphoserine transaminase (EC 2.6.1.52). Genes: CLV46_2585 (A0A2M9CM77)
  O-phospho-L-serine + 2-oxoglutarate = 3-phosphooxypyruvate + L-glutamate [RHEA:14329]
  4-(phosphooxy)-L-threonine + 2-oxoglutarate = (R)-3-hydroxy-2-oxo-4-phosphooxybutanoate + L-glutamate [RHEA:16573]
Step 3 of 3: phosphoserine phosphatase (EC 3.1.3.3). Genes: CLV46_1764 (A0A2M9CJY7)
  O-phospho-D-serine + H2O = D-serine + phosphate [RHEA:24873]
  O-phospho-L-serine + H2O = L-serine + phosphate [RHEA:21208]
